MapMan bin: RNA processing > pre-mRNA splicing > spliceosome-associated non-snRNP MOS4-associated complex (MAC) > associated components > component CRN/MAC10
Species: Chlamydomonas reinhardtii
Database: MapMan bin assignment (PLAZA 5.0)
Identifier: 16.2.5.2.6
Parent bin: RNA processing > pre-mRNA splicing > spliceosome-associated non-snRNP MOS4-associated complex (MAC) > associated components

Genes assigned to this bin (1):
- CHLRE_14g621000v5 (uncharacterized protein)
